Lipid metabolism > fatty acid biosynthesis > plastidial fatty acid synthase (ptFAS) system > elongation of exogenous fatty acid chains
Citrus clementina, MapMan bin assignment (PLAZA 5.0)

Identifier: 5.1.4.6
Parent bin: Lipid metabolism > fatty acid biosynthesis > plastidial fatty acid synthase (ptFAS) system
Child terms with annotated genes: Lipid metabolism > fatty acid biosynthesis > plastidial fatty acid synthase (ptFAS) system > elongation of exogenous fatty acid chains > medium-chain acyl-ACP synthetase (1)

Lipid metabolism > fatty acid biosynthesis > plastidial fatty acid synthase (ptFAS) system > elongation of exogenous fatty acid chains > medium-chain acyl-ACP synthetase (1):
LOC18033521
